Pathway: Protein export - Alkalilimnicola ehrlichii
KEGG pathway aeh03060
Organism: Alkalilimnicola ehrlichii (Prokaryotes > Bacteria > other Gammaproteobacteria > Alkalilimnicola)
Derived from the reference map by orthology, which does not show that the pathway is active here.
Class: Genetic Information Processing > Folding, sorting and degradation

## Genes
  Mlg_0478: protein translocase subunit secY/sec61 alpha [K03076]
  Mlg_0445: protein translocase subunit secE/sec61 gamma [K03073]
  Mlg_1971: protein translocase subunit secG [K03075]
  Mlg_1218: protein-export membrane protein SecD [K03072]
  Mlg_1219: protein translocase subunit secF [K03074]
  Mlg_1217: protein translocase subunit yajC [K03210]
  Mlg_1216: protein translocase subunit yajC [K03210]
  Mlg_2882: protein translocase subunit yidC [K03217]
  Mlg_2086: protein translocase subunit secA [K03070; EC 7.4.2.8]
  Mlg_2571: protein translocase subunit secB [K03071]
  Mlg_1938: signal recognition particle subunit FFH/SRP54 (srp54) [K03106; EC 3.6.5.4]
  ffs (Mlg_R0042): SRP RNA; RNA component of signal recognition particle [K01983]
  Mlg_2659: signal recognition particle-docking protein FtsY [K03110]
  Mlg_2710: arsenite efflux ATP-binding protein ArsA [K01551; EC 7.3.2.7, 7.3.-.-]
  Mlg_0312: arsenite efflux ATP-binding protein ArsA [K01551; EC 7.3.2.7, 7.3.-.-]
  Mlg_2612: twin-arginine translocation protein, TatA/E family subunit [K03116]
  Mlg_2611: twin-arginine translocation protein, TatB subunit [K03117]
  Mlg_2610: Sec-independent protein translocase TatC [K03118]
  Mlg_1345: signal peptidase I [K03100; EC 3.4.21.89]
  Mlg_0853: signal peptidase II [K03101; EC 3.4.23.36]
